glycolate and glyoxylate degradation II

Organism: Quercus suber
Source: CorkoakCyc enzyme list, placed on PMN pathways by enzyme name (computationally predicted pathway/genome database)

Reactions in order:
1. an oxidized electron carrier + glycolate => a reduced two electron carrier + glyoxylate (EC 1.1.99.14; GLYCOLATEDEHYDRO-RXN)
   enzyme: glycolate dehydrogenase, encoded by LOC111991091, LOC111991101, LOC112008667, LOC111999130
2. acetyl-CoA + H2O + glyoxylate => H+ + (S)-malate + coenzyme A (EC 2.3.3.9; MALSYN-RXN)
   enzyme: malate synthase A, encoded by LOC112017050, LOC111989934, LOC112013364, LOC112000584

Genes (8): LOC111991091, LOC111991101, LOC112008667, LOC111999130, LOC112017050, LOC111989934, LOC112013364, LOC112000584

Identifier: GLYOXDEG-PWY
Synonyms: glyoxylate degradation
Pathway class: Glycolate Degradation
Evidence in the reference record: experimental

Summary (from the reference record of this pathway):
General background: Glycolate as an intermediate of the photorespiration pathway as well as glyoxylate an compound involved in the glyoxylate cycle are compounds that can branch off from those pathways. Both compounds are recycled as carbon and energy source in the glycolate and glyoxylate degradation (this pathway) which channels the metabolism towards the TCA cycle II (plants and fungi), the central component of carbohydrate metabolism. About the pathway: The two reactions of this pathway are embedded in other pathways as well (see photorespiration, glyoxylate cycle). The first step is catalyzed by glycolate dehydrogenase, the enzyme that oxidizes glycolate and forms glyoxylate. It has not been ruled out that the enzyme might be involved in other catalytic activities in vivo as well [PMID 14966218]. The second step is carried out by malate synthase, one of the key enzymes in the glyoxylate cycle. The enzyme has been identified in Arabidopsis and shown to be partially dispensable for lipid utilization and gluconeogenesis in Arabidopsis seedlings [PMID 15272001]. Usually the enzyme participates in storage lipid mobilization in germinating seeds and seedlings of higher plants by catalyzing the condensation of glyoxylate and acetyl coenzyme A to form malate [PMID 2914930].
